EMBL GEMs Algoriphagus halophilus DSM 15292: Amino Acid Metabolism
Organism: Algoriphagus halophilus DSM 15292
5 reactions and 4 genes.
The model file names no subsystems; reactions are grouped by the subsystem or pathway that their identifiers have in BiGG, VMH, KEGG or MetaCyc, so a group may be only a fragment of its pathway.

reaction | equation | compartment | EC | gene rule | PMID
ALAD_L: L-alanine dehydrogenase | L-Alanine + H2O + NAD+ => H+ + NADH + Ammonium + Pyruvate | cytosol | 1.4.1.1 | WP_074223759.1 | -
PACCOAL3: Phenylacetate-CoA ligase (indoleacetate) | ATP + CoA + Indole 3 acetate => AMP + Diphosphate + S-2-(indol-3-yl)acetyl-CoA | cytosol | - | - | -
PUTA3 | L-Glutamate 5-semialdehyde + H2O + NAD+ => L-Glutamate + 2 H+ + NADH | cytosol | 1.2.1.88 | WP_074223409.1 | -
ORNTAC: Ornithine transacetylase | N2-Acetyl-L-ornithine + L-Glutamate <=> N-Acetyl-L-glutamate + Ornithine | cytosol | 2.3.1.35 | WP_074225435.1 or WP_074226805.1 | -
STPT1: Phosphoserine:homoserine phosphotransferase | L-Homoserine + O-Phospho-L-serine => O-Phospho-L-homoserine + L-Serine | cytosol | - | - | -